Organism: Lachancea fermentati. Proteins placed by automatic annotation (unreviewed entries).

Other members. Genes: LAFE_0G09362G (A0A1G4MHJ1)

Pathway: iron-sulfur cluster biosynthesis (cofactor biosynthesis) in Lachancea fermentati.
